Pathway: Tryptophan metabolism - Mangrovibacillus cuniculi
KEGG pathway mcui00380
Organism: Mangrovibacillus cuniculi (Prokaryotes > Bacteria > Bacilli > Mangrovibacillus)
Derived from the reference map by orthology, which does not show that the pathway is active here.
Class: Metabolism > Amino acid metabolism

Reactions:
* L-Formylkynurenine => L-Kynurenine. L-Formylkynurenine + H2O <=> Formate + L-Kynurenine (R01959, EC 3.5.1.9). Catalysed by arylformamidase: kynB (G8O30_03620), G8O30_07325.
* 3-Hydroxy-L-kynurenine => 3-Hydroxyanthranilate. 3-Hydroxy-L-kynurenine + H2O <=> 3-Hydroxyanthranilate + L-Alanine (R02668, EC 3.7.1.3). Catalysed by kynureninase: kynU (G8O30_03625).
* 3-Hydroxyanthranilate => Cinnavalininate. 2 3-Hydroxyanthranilate + 4 Oxygen <=> Cinnavalininate + 2 Superoxide + 2 Hydrogen peroxide + 2 H+ (R02670, EC 1.11.1.21, 1.11.1.6). Catalysed by catalase: G8O30_13050; catalase-peroxidase: katG (G8O30_02605).
* L-Formylkynurenine => Formylanthranilate. L-Formylkynurenine + H2O <=> Formylanthranilate + L-Alanine (R03936, EC 3.7.1.3). Catalysed by kynureninase: kynU.
* Formylanthranilate => Anthranilate. Formylanthranilate + H2O <=> Formate + Anthranilate (R00988, EC 3.5.1.9). Catalysed by arylformamidase: kynB, G8O30_07325.
* L-Kynurenine => Anthranilate. L-Kynurenine + H2O <=> Anthranilate + L-Alanine (R00987, EC 3.7.1.3). Catalysed by kynureninase: kynU.
* 2-Oxoadipate => Glutaryl-CoA. 2-Oxoadipate + CoA + NAD+ <=> Glutaryl-CoA + CO2 + NADH + H+ (R01933, EC 1.2.1.-). Catalysed by dihydrolipoyl dehydrogenase: lpdA (G8O30_04080), lpdA (G8O30_07440); 2-oxoglutarate dehydrogenase E2 component (dihydrolipoamide succinyltransferase): odhB (G8O30_06075).
* Acetoacetyl-CoA => Acetyl-CoA. 2 Acetyl-CoA <=> CoA + Acetoacetyl-CoA (R00238, EC 2.3.1.9). Catalysed by acetyl-CoA C-acetyltransferase: G8O30_12660.
* 5-Hydroxy-N-formylkynurenine => 5-Hydroxykynurenine. 5-Hydroxy-N-formylkynurenine + H2O <=> 5-Hydroxykynurenine + Formate (R04911, EC 3.5.1.9). Catalysed by arylformamidase: kynB, G8O30_07325.
